One subsystem of EMBL GEMs Litorimicrobium taeanense DSM 22007, a genome-scale metabolic model of Litorimicrobium taeanense DSM 22007: 59 reactions and 44 genes.
The model file names no subsystems; reactions are grouped by the subsystem or pathway that their identifiers have in BiGG, VMH, KEGG or MetaCyc, so a group may be only a fragment of its pathway.

- Butanoyl-CoA + FAD ⇌ Crotonoyl-CoA + FADH2 in the cytosol. Acyl-CoA dehydrogenase (butanoyl-CoA) (EC 1.3.99.3), encoded by WP_090268491.1 or WP_090268598.1 or WP_090268599.1 or WP_090268637.1 or WP_090269312.1 or WP_090269489.1 or WP_090270008.1 or WP_090271070.1.
- (S)-3-Hydroxybutanoyl-CoA ⇌ Crotonoyl-CoA + H2O in the cytosol. 3-hydroxyacyl-CoA dehydratase (3-hydroxybutanoyl-CoA) (EC 4.2.1.55), encoded by WP_090267863.1 or WP_090268597.1 or WP_090268634.1 or WP_090268722.1 or WP_090270211.1 or WP_090270484.1 or WP_090270552.1 or WP_090270572.1 or WP_090271235.1.
- FAD + Hexanoyl-CoA (n-C6:0CoA) ⇌ FADH2 + Trans-Hex-2-enoyl-CoA in the cytosol. Acyl-CoA dehydrogenase (hexanoyl-CoA) (EC 1.3.99.3), encoded by WP_090268491.1 or WP_090268598.1 or WP_090268599.1 or WP_090268637.1 or WP_090269312.1 or WP_090269489.1 or WP_090270008.1 or WP_090271070.1.
- (S)-3-Hydroxyhexanoyl-CoA ⇌ H2O + Trans-Hex-2-enoyl-CoA in the cytosol. 3-hydroxyacyl-CoA dehydratase (3-hydroxyhexanoyl-CoA) (EC 4.2.1.74), encoded by WP_090267863.1 or WP_090268597.1 or WP_090268634.1 or WP_090269487.1 or WP_090270211.1 or WP_090270484.1 or WP_090270552.1 or WP_090270572.1 or WP_090271235.1.
- FAD + Octanoyl-CoA (n-C8:0CoA) ⇌ FADH2 + Trans-Oct-2-enoyl-CoA in the cytosol. Acyl-CoA dehydrogenase (octanoyl-CoA) (EC 1.3.99.3), encoded by WP_090268491.1 or WP_090268598.1 or WP_090268599.1 or WP_090268637.1 or WP_090269489.1 or WP_090270008.1 or WP_090271070.1.
- (S)-3-Hydroxyoctanoyl-CoA ⇌ H2O + Trans-Oct-2-enoyl-CoA in the cytosol. 3-hydroxyacyl-CoA dehydratase (3-hydroxyoctanoyl-CoA) (EC 4.2.1.74), encoded by WP_090267863.1 or WP_090268597.1 or WP_090268634.1 or WP_090269487.1 or WP_090270211.1 or WP_090270484.1 or WP_090270552.1 or WP_090270572.1 or WP_090271235.1.
- Dodecanoyl-CoA (n-C12:0CoA) + FAD → Trans-Dodec-2-enoyl-CoA + FADH2 in the cytosol. Acyl-CoA dehydrogenase (dodecanoyl-CoA) (EC 1.3.99.3), encoded by WP_090268491.1 or WP_090268598.1 or WP_090268599.1 or WP_090268637.1 or WP_090269489.1 or WP_090270008.1 or WP_090271070.1.
- (S)-3-Hydroxydodecanoyl-CoA ⇌ Trans-Dodec-2-enoyl-CoA + H2O in the cytosol. 3-hydroxyacyl-CoA dehydratase (3-hydroxydodecanoyl-CoA) (EC 4.2.1.74), encoded by WP_090267863.1 or WP_090268597.1 or WP_090268634.1 or WP_090270211.1 or WP_090270484.1 or WP_090270552.1 or WP_090270572.1 or WP_090271235.1.
- FAD + Tetradecanoyl-CoA (n-C14:0CoA) ⇌ FADH2 + Trans-Tetradec-2-enoyl-CoA in the cytosol. Acyl-CoA dehydrogenase (tetradecanoyl-CoA) (EC 1.3.99.3), encoded by WP_090268491.1 or WP_090268598.1 or WP_090268599.1 or WP_090268637.1 or WP_090269489.1 or WP_090270008.1 or WP_090271070.1.
- Tetradecenoyl-CoA (n-C14:1CoA) ⇌ Trans-Tetradec-2-enoyl-CoA in the cytosol. 3-cis-2-trans-enoyl-CoA isomerase (EC 5.3.3.8), encoded by WP_090267863.1 or WP_090268634.1 or WP_090270211.1 or WP_090270484.1 or WP_090270572.1.
- (S)-3-Hydroxytetradecanoyl-CoA ⇌ H2O + Trans-Tetradec-2-enoyl-CoA in the cytosol. 3-hydroxyacyl-CoA dehydratase (3-hydroxytetradecanoyl-CoA) (EC 4.2.1.74), encoded by WP_090267863.1 or WP_090268597.1 or WP_090268634.1 or WP_090269487.1 or WP_090270211.1 or WP_090270484.1 or WP_090270552.1 or WP_090270572.1 or WP_090271235.1.
- FAD + Stearoyl-CoA (n-C18:0CoA) ⇌ FADH2 + Trans-Octadec-2-enoyl-CoA in the cytosol. Acyl-CoA dehydrogenase (octadecanoyl-CoA), encoded by WP_090268491.1 or WP_090268598.1 or WP_090268599.1 or WP_090268637.1 or WP_090269489.1 or WP_090270008.1 or WP_090271070.1.
- Octadecenoyl-CoA (n-C18:1CoA) ⇌ Trans-Octadec-2-enoyl-CoA in the cytosol. 3-cis-2-trans-enoyl-CoA isomerase (EC 5.3.3.8), encoded by WP_090267863.1 or WP_090268634.1 or WP_090270211.1 or WP_090270484.1 or WP_090270572.1.
- (S)-3-Hydroxyoctadecanoyl-CoA ⇌ H2O + Trans-Octadec-2-enoyl-CoA in the cytosol. 3-hydroxyacyl-CoA dehydratase (3-hydroxyoctadecanoyl-CoA) (EC 4.2.1.134), encoded by WP_090267863.1 or WP_090268597.1 or WP_090268634.1 or WP_090270211.1 or WP_090270484.1 or WP_090270572.1 or WP_090271235.1.
- Hexadecenoyl-CoA (n-C16:1CoA) ⇌ Trans-Hexadec-2-enoyl-CoA in the cytosol. 3-cis-2-trans-enoyl-CoA isomerase (EC 5.3.3.8), encoded by WP_090267863.1 or WP_090268634.1 or WP_090270211.1 or WP_090270484.1 or WP_090270572.1.
- FAD + Palmitoyl-CoA (n-C16:0CoA) ⇌ FADH2 + Trans-Hexadec-2-enoyl-CoA in the cytosol. Acyl-CoA dehydrogenase (hexadecanoyl-CoA) (EC 1.3.99.3), encoded by WP_090268491.1 or WP_090268598.1 or WP_090268599.1 or WP_090268637.1 or WP_090269489.1 or WP_090270008.1 or WP_090271070.1.
- (S)-3-Hydroxyhexadecanoyl-CoA ⇌ H2O + Trans-Hexadec-2-enoyl-CoA in the cytosol. 3-hydroxyacyl-CoA dehydratase (3-hydroxyhexadecanoyl-CoA) (EC 4.2.1.74), encoded by WP_090267863.1 or WP_090268597.1 or WP_090268634.1 or WP_090269487.1 or WP_090270211.1 or WP_090270484.1 or WP_090270552.1 or WP_090270572.1 or WP_090271235.1.
- 2 Acetyl-CoA ⇌ Acetoacetyl-CoA + CoA in the cytosol. Acetyl-CoA C-acetyltransferase (EC 2.3.1.9), encoded by WP_090268211.1 or WP_090268335.1 or WP_090268604.1 or WP_090269373.1 or WP_090270568.1 or WP_090271072.1 or WP_090271256.1.
- Acetoacetyl-CoA + H+ + NADH ⇌ (S)-3-Hydroxybutanoyl-CoA + NAD+ in the cytosol. 3-hydroxyacyl-CoA dehydrogenase (acetoacetyl-CoA) (EC 1.1.1.35), encoded by WP_090268470.1 or WP_090268597.1 or WP_090269583.1 or WP_090271235.1.
- (S)-3-Hydroxybutanoyl-CoA + NAD+ → Acetoacetyl-CoA + H+ + NADH in the cytosol. 3-hydroxyacyl-CoA dehydrogenase (acetoacetyl-CoA) (EC 1.1.1.35), encoded by WP_090266688.1 or WP_090268597.1 or WP_090271235.1.
- Acetoacetyl-CoA + CoA → 2 Acetyl-CoA in the cytosol. 3-ketoacyl-CoA thiolase (EC 2.3.1.9), encoded by WP_090270505.1.
- Acetyl-CoA + Butanoyl-CoA ⇌ 3-Oxohexanoyl-CoA + CoA in the cytosol. Acetyl-CoA C-acyltransferase (butanoyl-CoA) (r) (EC 2.3.1.9), encoded by WP_090268211.1 or WP_090268335.1 or WP_090270568.1.
- 3-Oxohexanoyl-CoA + H+ + NADH ⇌ (S)-3-Hydroxyhexanoyl-CoA + NAD+ in the cytosol. 3-hydroxyacyl-CoA dehydrogenase (3-oxohexanoyl-CoA) (EC 1.1.1.35), encoded by WP_090268470.1 or WP_090268597.1 or WP_090269583.1 or WP_090271069.1 or WP_090271235.1.
- (S)-3-Hydroxyhexanoyl-CoA + NAD+ → 3-Oxohexanoyl-CoA + H+ + NADH in the cytosol. 3-hydroxyacyl-CoA dehydrogenase (3-oxohexanoyl-CoA) (EC 1.1.1.35), encoded by WP_090266688.1 or WP_090268597.1 or WP_090271235.1.
- Acetyl-CoA + Hexanoyl-CoA (n-C6:0CoA) ⇌ 3-Oxooctanoyl-CoA + CoA in the cytosol. Acetyl-CoA C-acyltransferase (hexanoyl-CoA) (r) (EC 2.3.1.9), encoded by WP_090268211.1 or WP_090270568.1.
- 3-Oxooctanoyl-CoA + H+ + NADH ⇌ (S)-3-Hydroxyoctanoyl-CoA + NAD+ in the cytosol. 3-hydroxyacyl-CoA dehydrogenase (3-oxooctanoyl-CoA) (EC 1.1.1.35), encoded by WP_090268470.1 or WP_090268597.1 or WP_090269583.1 or WP_090271069.1 or WP_090271235.1.
- (S)-3-Hydroxyoctanoyl-CoA + NAD+ → 3-Oxooctanoyl-CoA + H+ + NADH in the cytosol. 3-hydroxyacyl-CoA dehydrogenase (3-oxooctanoyl-CoA) (EC 1.1.1.35), encoded by WP_090266688.1 or WP_090268597.1 or WP_090271235.1.
- Acetyl-CoA + Octanoyl-CoA (n-C8:0CoA) ⇌ 3-Oxodecanoyl-CoA + CoA in the cytosol. Acetyl-CoA C-acyltransferase (octanoyl-CoA) (r) (EC 2.3.1.9), encoded by WP_090268211.1 or WP_090270568.1.
- 3-Oxodecanoyl-CoA + H+ + NADH ⇌ (S)-3-Hydroxydecanoyl-CoA + NAD+ in the cytosol. 3-hydroxyacyl-CoA dehydrogenase (3-oxodecanoyl-CoA) (EC 1.1.1.35), encoded by WP_090268470.1 or WP_090268597.1 or WP_090269583.1 or WP_090271069.1 or WP_090271235.1.
- (S)-3-Hydroxydecanoyl-CoA ⇌ Trans-Dec-2-enoyl-CoA + H2O in the cytosol. 3-hydroxyacyl-CoA dehydratase (3-hydroxydecanoyl-CoA) (EC 4.2.1.74), encoded by WP_090267863.1 or WP_090268597.1 or WP_090268634.1 or WP_090269487.1 or WP_090270211.1 or WP_090270484.1 or WP_090270552.1 or WP_090270572.1 or WP_090271235.1.
- Decanoyl-CoA (n-C10:0CoA) + FAD ⇌ Trans-Dec-2-enoyl-CoA + FADH2 in the cytosol. Acyl-CoA dehydrogenase (decanoyl-CoA) (EC 1.3.99.3), encoded by WP_090268491.1 or WP_090268598.1 or WP_090268599.1 or WP_090268637.1 or WP_090269489.1 or WP_090270008.1 or WP_090271070.1.
- (S)-3-Hydroxydecanoyl-CoA + NAD+ → 3-Oxodecanoyl-CoA + H+ + NADH in the cytosol. 3-hydroxyacyl-CoA dehydrogenase (3-oxodecanoyl-CoA) (EC 1.1.1.35), encoded by WP_090266688.1 or WP_090268597.1 or WP_090271235.1.
- Acetyl-CoA + Dodecanoyl-CoA (n-C12:0CoA) ⇌ 3-Oxotetradecanoyl-CoA + CoA in the cytosol. Acetyl-CoA C-acyltransferase (dodecanoyl-CoA) (r) (EC 2.3.1.9), encoded by WP_090268211.1 or WP_090270568.1.
- 3-Oxotetradecanoyl-CoA + H+ + NADH ⇌ (S)-3-Hydroxytetradecanoyl-CoA + NAD+ in the cytosol. 3-hydroxyacyl-CoA dehydrogenase (3-oxotetradecanoyl-CoA) (EC 1.1.1.35), encoded by WP_090268470.1 or WP_090268597.1 or WP_090269583.1 or WP_090271069.1 or WP_090271235.1.
- (S)-3-Hydroxytetradecanoyl-CoA + NAD+ → 3-Oxotetradecanoyl-CoA + H+ + NADH in the cytosol. 3-hydroxyacyl-CoA dehydrogenase (3-oxotetradecanoyl-CoA) (EC 1.1.1.35), encoded by WP_090266688.1 or WP_090268597.1 or WP_090271235.1.
- Acetyl-CoA + Tetradecanoyl-CoA (n-C14:0CoA) ⇌ 3-Oxohexadecanoyl-CoA + CoA in the cytosol. Acetyl-CoA C-acyltransferase (tetradecanoyl-CoA) (r) (EC 2.3.1.9), encoded by WP_090268211.1 or WP_090270568.1.
- 3-Oxohexadecanoyl-CoA + H+ + NADH ⇌ (S)-3-Hydroxyhexadecanoyl-CoA + NAD+ in the cytosol. 3-hydroxyacyl-CoA dehydrogenase (3-oxohexadecanoyl-CoA) (EC 1.1.1.35), encoded by WP_090268470.1 or WP_090268597.1 or WP_090269583.1 or WP_090271069.1 or WP_090271235.1.
- (S)-3-Hydroxyhexadecanoyl-CoA + NAD+ → 3-Oxohexadecanoyl-CoA + H+ + NADH in the cytosol. 3-hydroxyacyl-CoA dehydrogenase (3-oxohexadecanoyl-CoA) (EC 1.1.1.35), encoded by WP_090266688.1 or WP_090268597.1 or WP_090271235.1.
- 3-Oxooctadecanoyl-CoA + CoA ⇌ Acetyl-CoA + Palmitoyl-CoA (n-C16:0CoA) in the cytosol. Acetyl-CoA acyltransferase (hexadecanoyl-CoA), (r), encoded by WP_090268211.1 or WP_090270568.1.
- Acetyl-CoA + ATP + Bicarbonate → ADP + H+ + Malonyl-CoA + Phosphate in the cytosol. Acetyl-CoA carboxylase (EC 6.4.1.2), no gene assigned.
- Acyl carrier protein + Malonyl-CoA ⇌ CoA + Malonyl-[acyl-carrier protein] in the cytosol. Malonyl-CoA-ACP transacylase (EC 2.3.1.86), encoded by WP_090270357.1 or (WP_090270355.1 and WP_090270357.1).
- Acetoacetyl-ACP + 14 H+ + 4 Malonyl-[acyl-carrier protein] + 10 NADPH → 4 Acyl carrier protein + 4 CO2 + Dodecanoyl-ACP (n-C12:0ACP) + 5 H2O + 10 NADP+ in the cytosol. Fatty acid biosynthesis (n-C12:0), encoded by (WP_090266935.1 and WP_090267720.1 and WP_090267903.1 and WP_090270356.1) or (WP_090266935.1 and WP_090267720.1 and WP_090270353.1 and WP_090270356.1) or (WP_090266935.1 and WP_090267903.1 and WP_090267906.1 and WP_090270356.1) or (WP_090266935.1 and WP_090267906.1 and WP_090270353.1 and WP_090270356.1).
- Acyl carrier protein + Acetyl-CoA ⇌ Acetyl-ACP + CoA in the cytosol. Acetyl-CoA ACP transacylase (EC 2.3.1.86), encoded by WP_090266662.1 or WP_090267903.1 or WP_090270353.1 or (WP_090266662.1 and WP_090270355.1).
- Acetyl-ACP + H+ + Malonyl-[acyl-carrier protein] → Acyl carrier protein + Acetoacetyl-ACP + CO2 in the cytosol. Beta-ketoacyl-ACP synthase (EC 2.3.1.86), encoded by WP_090266662.1 or WP_090267246.1 or WP_090267903.1 or WP_090270353.1 or (WP_090266662.1 and WP_090267246.1).
- Acetoacetyl-ACP + 17 H+ + 5 Malonyl-[acyl-carrier protein] + 12 NADPH → 5 Acyl carrier protein + 5 CO2 + 6 H2O + Myristoyl-ACP (n-C14:0ACP) + 12 NADP+ in the cytosol. Fatty acid biosynthesis (n-C14:0), encoded by (WP_090266935.1 and WP_090267720.1 and WP_090267903.1 and WP_090270356.1) or (WP_090266935.1 and WP_090267720.1 and WP_090270353.1 and WP_090270356.1) or (WP_090266935.1 and WP_090267903.1 and WP_090267906.1 and WP_090270356.1) or (WP_090266935.1 and WP_090267906.1 and WP_090270353.1 and WP_090270356.1).
- Acetoacetyl-ACP + 16 H+ + 5 Malonyl-[acyl-carrier protein] + 11 NADPH → 5 Acyl carrier protein + 5 CO2 + 6 H2O + 11 NADP+ + Cis-tetradec-7-enoyl-[acyl-carrier protein] (n-C14:1) in the cytosol. Fatty acid biosynthesis (n-C14:1), encoded by WP_090266935.1 and WP_090267720.1 and WP_090267903.1 and WP_090267906.1 and WP_090270356.1.
- Acetoacetyl-ACP + 20 H+ + 6 Malonyl-[acyl-carrier protein] + 14 NADPH → 6 Acyl carrier protein + 6 CO2 + 7 H2O + 14 NADP+ + Palmitoyl-ACP (n-C16:0ACP) in the cytosol. Fatty acid biosynthesis (n-C16:0), encoded by (WP_090266935.1 and WP_090267720.1 and WP_090267903.1 and WP_090270356.1) or (WP_090266935.1 and WP_090267720.1 and WP_090270353.1 and WP_090270356.1) or (WP_090266935.1 and WP_090267903.1 and WP_090267906.1 and WP_090270356.1) or (WP_090266935.1 and WP_090267906.1 and WP_090270353.1 and WP_090270356.1).
- Acetoacetyl-ACP + 19 H+ + 6 Malonyl-[acyl-carrier protein] + 13 NADPH → 6 Acyl carrier protein + 6 CO2 + 7 H2O + Cis-hexadec-9-enoyl-[acyl-carrier protein] (n-C16:1) + 13 NADP+ in the cytosol. Fatty acid biosynthesis (n-C16:1), encoded by WP_090266935.1 and WP_090267720.1 and WP_090267903.1 and WP_090267906.1 and WP_090270356.1.
- Acetoacetyl-ACP + 22 H+ + 7 Malonyl-[acyl-carrier protein] + 15 NADPH → 7 Acyl carrier protein + 7 CO2 + 8 H2O + 15 NADP+ + Cis-octadec-11-enoyl-[acyl-carrier protein] (n-C18:1) in the cytosol. Fatty acid biosynthesis (n-C18:1), encoded by WP_090266935.1 and WP_090267720.1 and WP_090267903.1 and WP_090267906.1 and WP_090270353.1 and WP_090270356.1.
- Dodecanoyl-ACP (n-C12:0ACP) + 2 H+ + Malonyl-[acyl-carrier protein] + NADPH → (R)-3-Hydroxytetradecanoyl-[acyl-carrier protein] + Acyl carrier protein + CO2 + NADP+ in the cytosol. 3-hydroxy-myristoyl-ACP synthesis, encoded by (WP_090267903.1 and WP_090270356.1) or (WP_090270353.1 and WP_090270356.1) or (WP_090266662.1 and WP_090267246.1 and WP_090268336.1) or (WP_090266662.1 and WP_090267246.1 and WP_090268609.1) or (WP_090266662.1 and WP_090267246.1 and WP_090270762.1).
- Acetyl-CoA + H+ + Malonyl-[acyl-carrier protein] → Acetoacetyl-ACP + CO2 + CoA in the cytosol. Beta-ketoacyl-ACP synthase (2) (EC 2.3.1.180), encoded by WP_090266662.1 or WP_090270353.1 or (WP_090266662.1 and WP_090267246.1).
- H+ + Malonyl-[acyl-carrier protein] → Acetyl-ACP + CO2 in the cytosol. Malonyl-ACP decarboxylase (EC 4.1.1.87), encoded by WP_090266662.1 or WP_090267246.1 or WP_090267903.1 or WP_090270353.1.
- 3-Oxododecanoyl-CoA + CoA → Acetyl-CoA + Decanoyl-CoA (n-C10:0CoA) in the cytosol. Acetyl-CoA C-acyltransferase (decanoyl-CoA) (r) (EC 2.3.1.9), encoded by WP_090268211.1 or WP_090270568.1.
- H2O + 0.02 CDPdiacylglycerol (E coli) → CMP + 2 H+ + 0.02 Phosphatidate (E.coli) in the cytosol. CDP-Diacylglycerol pyrophostatase (Ecoli), no gene assigned.
- CTP + H+ + 0.02 Phosphatidate (E.coli) ⇌ Diphosphate + 0.02 CDPdiacylglycerol (E coli) in the cytosol. CDP-Diacylglycerol synthetase (Ecoli), encoded by WP_090267729.1.
- 3-Oxododecanoyl-CoA + H+ + NADH ⇌ (S)-3-Hydroxydodecanoyl-CoA + NAD+ in the cytosol. 3-hydroxyacyl-CoA dehydrogenase (3-oxododecanoyl-CoA) (EC 1.1.1.35), encoded by WP_090268470.1 or WP_090268597.1 or WP_090269583.1 or WP_090271069.1 or WP_090271235.1.
- (S)-3-Hydroxydodecanoyl-CoA + NAD+ → 3-Oxododecanoyl-CoA + H+ + NADH in the cytosol. 3-hydroxyacyl-CoA dehydrogenase (3-oxododecanoyl-CoA) (EC 1.1.1.35), encoded by WP_090266688.1 or WP_090268597.1 or WP_090271235.1.
- 3-Oxooctadecanoyl-CoA + H+ + NADH ⇌ (S)-3-Hydroxyoctadecanoyl-CoA + NAD+ in the cytosol. 3-hydroxyacyl-CoA dehydrogenase (3-oxooctadecanoyl-CoA), peroxisomal (EC 1.1.1.35), encoded by WP_090268470.1 or WP_090268597.1 or WP_090269583.1 or WP_090271235.1.
- (S)-3-Hydroxyoctadecanoyl-CoA + NAD+ → 3-Oxooctadecanoyl-CoA + H+ + NADH in the cytosol. 3-hydroxyacyl-CoA dehydrogenase (3-oxooctadecanoyl-CoA) (EC 1.1.1.35), encoded by WP_090268597.1 or WP_090271235.1.

Genes: WP_090268211.1, WP_090268335.1, WP_090268604.1, WP_090269373.1, WP_090270568.1, WP_090271072.1, WP_090271256.1, WP_090268491.1, WP_090268598.1, WP_090268599.1, WP_090268637.1, WP_090269312.1, WP_090269489.1, WP_090270008.1, WP_090271070.1, WP_090266662.1, WP_090267903.1, WP_090270353.1, WP_090270355.1, WP_090266935.1, WP_090267720.1, WP_090270356.1, WP_090267906.1, WP_090267863.1, WP_090268634.1, WP_090270211.1, WP_090270484.1, WP_090270572.1, WP_090267729.1, WP_090268597.1, WP_090268722.1, WP_090270552.1, WP_090271235.1, WP_090269487.1, WP_090268470.1, WP_090269583.1, WP_090266688.1, WP_090271069.1, WP_090267246.1, WP_090268336.1, WP_090268609.1, WP_090270762.1, WP_090270505.1, WP_090270357.1

Subsystem: Membrane Lipid Metabolism